1,6-anhydro-N-acetylmuramate degradation in Xenorhabdus ishibashii

Class: Amino-sugar metabolism. Proteins placed by automatic annotation (unreviewed entries).

Member: anhydro-N-acetylmuramic acid kinase (EC 2.7.1.170). Genes: anmK (Xish_03547, A0A2D0KAB5)
  1,6-anhydro-N-acetyl-beta-muramate + ATP + H2O = N-acetyl-D-muramate 6-phosphate + ADP + H(+) [RHEA:24952]
Member: N-acetylmuramic acid 6-phosphate etherase (EC 4.2.1.126). Genes: murQ (Xish_01896, A0A2D0KH92)
  N-acetyl-D-muramate 6-phosphate + H2O = N-acetyl-D-glucosamine 6-phosphate + (R)-lactate [RHEA:26410]
